A KEGG organism pathway
Organism: Enterococcus saccharolyticus (Prokaryotes > Bacteria > Bacilli > Enterococcus)
Derived from the reference map by orthology, which does not show that the pathway is active here.
Only part of this genome's gene assignments is listed here.

[Genes]
  rpoB (ACMHDP_10035): DNA-directed RNA polymerase subunit beta [K03043; EC 2.7.7.6]
  rpoC (ACMHDP_10040): DNA-directed RNA polymerase subunit beta' [K03046; EC 2.7.7.6]
  rpoE (ACMHDP_05040): DNA-directed RNA polymerase subunit delta [K03048]
  rpoZ (ACMHDP_09045): DNA-directed RNA polymerase subunit omega [K03060; EC 2.7.7.6]

The pathway described above: RNA polymerase - Enterococcus saccharolyticus
KEGG pathway esy03020
Class: Genetic Information Processing > Transcription
